Glycolysis in Mycobacterium gastri

Class: Carbohydrate degradation. Proteins placed by automatic annotation (unreviewed entries).

Sub-pathway: D-glyceraldehyde 3-phosphate and glycerone phosphate from D-glucose
Step 2 of 4: glucose-6-phosphate isomerase (EC 5.3.1.9). Genes: pgi (AWC07_18135, A0A1X1UV81)
  alpha-D-glucose 6-phosphate = beta-D-fructose 6-phosphate [RHEA:11816]
Step 3 of 4: 6-phosphofructokinase (EC 2.7.1.11). Genes: pfkA (AWC07_08740, A0A1X1VGU8)
  beta-D-fructose 6-phosphate + ATP = beta-D-fructose 1,6-bisphosphate + ADP + H(+) [RHEA:16109]
Step 3 of 4: 6-phosphofructokinase (EC 2.7.1.11); tagatose-6-phosphate kinase (EC 2.7.1.144). Genes: pfkA (AWC07_01160, A0A1X1V937)
  beta-D-fructose 6-phosphate + ATP = beta-D-fructose 1,6-bisphosphate + ADP + H(+) [RHEA:16109]
  D-tagatofuranose 6-phosphate + ATP = D-tagatofuranose 1,6-bisphosphate + ADP + H(+) [RHEA:12420]
Step 4 of 4: fructose-bisphosphate aldolase (EC 4.1.2.13). Genes: AWC07_07300 (A0A1X1VJ11)
  beta-D-fructose 1,6-bisphosphate = D-glyceraldehyde 3-phosphate + dihydroxyacetone phosphate [RHEA:14729]

Sub-pathway: D-glyceraldehyde 3-phosphate from glycerone phosphate
Step 1 of 1: triose-phosphate isomerase (EC 5.3.1.1). Genes: tpiA (AWC07_12615, A0A1X1VA17)
  D-glyceraldehyde 3-phosphate = dihydroxyacetone phosphate [RHEA:18585]

Sub-pathway: pyruvate from D-glyceraldehyde 3-phosphate
Step 2 of 5: phosphoglycerate kinase (EC 2.7.2.3). Genes: pgk (AWC07_12620, A0A1X1VA13)
  (2R)-3-phosphoglycerate + ATP = (2R)-3-phospho-glyceroyl phosphate + ADP [RHEA:14801]
Step 3 of 5: phosphoglycerate mutase (2,3-diphosphoglycerate-dependent) (EC 5.4.2.11); phosphoglycerate mutase (2,3-diphosphoglycerate-independent) (EC 5.4.2.12). Genes: gpmA (AWC07_11925, A0A1X1VAN8)
  (2R)-2-phosphoglycerate = (2R)-3-phosphoglycerate [RHEA:15901]
Step 4 of 5: phosphopyruvate hydratase (EC 4.2.1.11). Genes: eno (AWC07_23800, A0A1X1VYR2)
  (2R)-2-phosphoglycerate = phosphoenolpyruvate + H2O [RHEA:10164]
Step 5 of 5: pyruvate kinase (EC 2.7.1.40). Genes: AWC07_24515 (A0A1X1VY10)
  pyruvate + ATP = phosphoenolpyruvate + ADP + H(+) [RHEA:18157]
